Organism: Saccharomyces arboricola H-6. Proteins placed by automatic annotation (unreviewed entries).

Other members. Genes: SU7_2742 (J8LJI5), SU7_0824 (J8Q345), SU7_2728 (J8Q3N4)

Pathway: protein sumoylation (protein modification) in Saccharomyces arboricola H-6.
